Target: Opa1
Organism: Rattus norvegicus (translated from human by orthology)
Evidence: text mining, prediction, high-throughput screens or automatic expansion of pathway diagrams; not curated as such by hand
Identifier: A0A8I6A517

Text-mined or predicted regulation:
- E2f4 regulates transcription of Opa1 [HTRIdb, PAZAR, DoRothEA confidence D; PMID 17531812]
- Esr1 regulates transcription of Opa1 [HTRIdb, PAZAR, DoRothEA confidence D; PMID 18414489]
- Foxa1 regulates transcription of Opa1 [PAZAR, DoRothEA confidence D; PMID 21572391]
- Transcription factors without a cited paper, each regulates transcription of Opa1: A0A8I5ZMQ8, A6IHU9, Foxp1, Gata2, Gata3, Mitf, Prdm14, Runx1, Spi1, Tal1, Tfap2c, Zfp263 [PAZAR, DoRothEA confidence D]; A6HC66, A6HJ62, Arid3a, Foxk2, Gata1, Hmbox1, Nr4a1, Pknox1, Q6MG87, Smad1, Sox6, Zeb2, Znf24 [ReMap, DoRothEA confidence D]; A6HTZ6, Nrf1 [ENCODE-proximal]; Ep300, Fosl1, Fosl2, Hnf4g, Jund, Maff, Max [ENCODE-distal]; Fos, Hnf4a [ENCODE-distal, PAZAR, DoRothEA confidence D]; Tfdp1 [JASPAR, ReMap, DoRothEA confidence C]